Organism: Thermacetogenium phaeum DSM 12270. Proteins placed by automatic annotation (unreviewed entries).

Member: phenylacetate--CoA ligase (EC 6.2.1.30). Genes: paaK1 (Tph_c12510, K4LHC3)
  2-phenylacetate + ATP + CoA = phenylacetyl-CoA + AMP + diphosphate [RHEA:20956]

Pathway: phenylacetate degradation (aromatic compound metabolism) in Thermacetogenium phaeum DSM 12270.
